Cell cycle organisation > mitosis and meiosis > chromosome segregation > centromere assembly and maintenance
Arabidopsis thaliana, MapMan bin assignment (PLAZA 5.0)

Identifier: 13.3.2.2
Parent bin: Cell cycle organisation > mitosis and meiosis > chromosome segregation
Child terms with annotated genes: Cell cycle organisation > mitosis and meiosis > chromosome segregation > centromere assembly and maintenance > chromosome passenger complex (CPC) (3); Cell cycle organisation > mitosis and meiosis > chromosome segregation > centromere assembly and maintenance > centromere maintenance factor (GIP) (2); Cell cycle organisation > mitosis and meiosis > chromosome segregation > centromere assembly and maintenance > histone H3 variant (CENH3) (1); Cell cycle organisation > mitosis and meiosis > chromosome segregation > centromere assembly and maintenance > CENH3-recruitment factor (KNL2/Mis18) (1)

Cell cycle organisation > mitosis and meiosis > chromosome segregation > centromere assembly and maintenance > chromosome passenger complex (CPC) (3):
- AUR3 (ataurora3)
- AT4G39630 (translation initiation factor)
- WYR (inner centromere protein, ARK-binding region protein)

Cell cycle organisation > mitosis and meiosis > chromosome segregation > centromere assembly and maintenance > centromere maintenance factor (GIP) (2):
GIP1, GIP2

Cell cycle organisation > mitosis and meiosis > chromosome segregation > centromere assembly and maintenance > histone H3 variant (CENH3) (1):
- HTR12 (Histone superfamily protein)

Cell cycle organisation > mitosis and meiosis > chromosome segregation > centromere assembly and maintenance > CENH3-recruitment factor (KNL2/Mis18) (1):
AT5G02520
